Biotin metabolism - Methanomicrobium antiquum
KEGG pathway manq00780
Organism: Methanomicrobium antiquum (Prokaryotes > Archaea > Methanobacteriota > Methanomicrobium)
Genes are placed on KEGG's reference pathway by orthology. The organism may not use every step.
Class: Metabolism > Metabolism of cofactors and vitamins

## Reactions
* Biotin => Biotinyl-5'-AMP. ATP + Biotin <=> Diphosphate + Biotinyl-5'-AMP (R01074, EC 6.3.4.15). Catalysed by BirA family transcriptional regulator, biotin operon repressor / biotin---[acetyl-CoA-carboxylase] ligase: L1994_04485.
* Biotinyl-5'-AMP => Holo-[carboxylase]. Biotinyl-5'-AMP + Apo-[carboxylase] <=> AMP + Holo-[carboxylase] (R05145, EC 6.3.4.15). Catalysed by BirA family transcriptional regulator, biotin operon repressor / biotin---[acetyl-CoA-carboxylase] ligase: L1994_04485.

## Other genes on the map
* L1994_11760: SDR family oxidoreductase
